Protein export - Acinetobacter calcoaceticus
KEGG pathway acal03060
Organism: Acinetobacter calcoaceticus (Prokaryotes > Bacteria > other Gammaproteobacteria > Acinetobacter)
Genes are placed on KEGG's reference pathway by orthology. The organism may not use every step.
Class: Genetic Information Processing > Folding, sorting and degradation

Genes
* BUM88_17280: preprotein translocase subunit SecY [K03076]
* BUM88_01310: preprotein translocase subunit SecE [K03073]
* BUM88_01585: preprotein translocase subunit SecG [K03075]
* BUM88_16760: protein translocase subunit SecD [K03072]
* BUM88_16765: protein translocase subunit SecF [K03074]
* BUM88_16755: preprotein translocase subunit YajC [K03210]
* BUM88_19625: membrane protein insertase YidC [K03217]
* BUM88_16460: preprotein translocase subunit SecA [K03070; EC 7.4.2.8]
* BUM88_02600: preprotein translocase subunit SecB [K03071]
* BUM88_03765: signal recognition particle protein [K03106; EC 3.6.5.4]
* ffs (BUM88_11245): signal recognition particle sRNA small type [K01983]
* BUM88_11060: signal recognition particle-docking protein FtsY [K03110]
* BUM88_09795: Sec-independent protein translocase TatA [K03116]
* BUM88_02300: Sec-independent protein translocase TatA [K03116]
* BUM88_09790: twin arginine-targeting protein translocase TatB [K03117]
* BUM88_02295: twin arginine-targeting protein translocase TatB [K03117]
* BUM88_09785: twin arginine-targeting protein translocase TatC [K03118]
* BUM88_02290: twin arginine-targeting protein translocase TatC [K03118]
* BUM88_14770: signal peptidase I [K03100; EC 3.4.21.89]
* BUM88_00020: signal peptidase II [K03101; EC 3.4.23.36]
